Organism: Clostridium vincentii. Proteins placed by automatic annotation (unreviewed entries).

Sub-pathway: phenylpyruvate from prephenate
Step 1 of 1: prephenate dehydratase (EC 4.2.1.51); chorismate mutase (EC 5.4.99.5). Genes: pheA (CLVI_12600, A0A2T0BGG8)
  prephenate + H(+) = 3-phenylpyruvate + CO2 + H2O [RHEA:21648]
  chorismate = prephenate [RHEA:13897]

Pathway: L-phenylalanine biosynthesis (amino-acid biosynthesis) in Clostridium vincentii.
